Organism: Tarenaya hassleriana
Source: MapMan bin assignment (PLAZA 5.0)

Genes assigned to this bin (2):
- THA.LOC104806356
- THA.LOC104814132

MapMan bin: Photosynthesis > photophosphorylation > cyclic electron flow > PGR5-PGRL1 complex > component PGRL1
Identifier: 1.1.6.1.2
Parent bin: Photosynthesis > photophosphorylation > cyclic electron flow > PGR5-PGRL1 complex
